Organism: Quercus lobata
Source: MapMan bin assignment (PLAZA 5.0)

Genes assigned to this bin (3):
- QL10p027831
- LOC115963448 (anaphase-promoting complex subunit 8-like)
- QL02p081076

MapMan bin: Cell cycle organisation > mitosis and meiosis > metaphase to anaphase transition > Anaphase-Promoting Complex/Cyclosome (APC/C)-dependent ubiquitination > APC/C E3 ubiquitin protein ligase complex > arc lamp subcomplex > component APC8
Identifier: 13.3.3.1.1.2.4
Parent bin: Cell cycle organisation > mitosis and meiosis > metaphase to anaphase transition > Anaphase-Promoting Complex/Cyclosome (APC/C)-dependent ubiquitination > APC/C E3 ubiquitin protein ligase complex > arc lamp subcomplex
